homogalacturonan biosynthesis

Organism: Zea mays B73
Source: MaizeGDB_E2P2_B73 E2P2 pathway table (computationally predicted pathway/genome database)

Reactions in order:
1. a homogalacturonan + UDP-α-D-galacturonate => a homogalacturonan + UDP (EC 2.4.1.43; 2.4.1.43-RXN)
   enzyme: polygalacturonate 4-alpha-galacturonosyltransferase, encoded by Zm00001eb008450, Zm00001eb014090, Zm00001eb015760, Zm00001eb017570, Zm00001eb020040, Zm00001eb029710, Zm00001eb053500, Zm00001eb069220, Zm00001eb075710, Zm00001eb087260, Zm00001eb101530, Zm00001eb103470, Zm00001eb111640, Zm00001eb114770, Zm00001eb136190, Zm00001eb144690, Zm00001eb154360, Zm00001eb170740, Zm00001eb194520, Zm00001eb217140, Zm00001eb228580, Zm00001eb239160, Zm00001eb241400, Zm00001eb254050, Zm00001eb277430, Zm00001eb319550, Zm00001eb329370, Zm00001eb330810, Zm00001eb345840, Zm00001eb371720, Zm00001eb372390, Zm00001eb393040, Zm00001eb395280, Zm00001eb395570, Zm00001eb396510, Zm00001eb400380, Zm00001eb405650, Zm00001eb420420, Zm00001eb427230, Zm00001eb431710
2. S-adenosyl-L-methionine + a homogalacturonan => methyl-esterified homogalacturonan + S-adenosyl-L-homocysteine + H+ (EC 2.1.1; RXN-2081)
   no enzyme is linked to this step in the database

Genes (40): Zm00001eb008450, Zm00001eb014090, Zm00001eb015760, Zm00001eb017570, Zm00001eb020040, Zm00001eb029710, Zm00001eb053500, Zm00001eb069220, Zm00001eb075710, Zm00001eb087260, Zm00001eb101530, Zm00001eb103470, Zm00001eb111640, Zm00001eb114770, Zm00001eb136190, Zm00001eb144690, Zm00001eb154360, Zm00001eb170740, Zm00001eb194520, Zm00001eb217140, Zm00001eb228580, Zm00001eb239160, Zm00001eb241400, Zm00001eb254050, Zm00001eb277430, Zm00001eb319550, Zm00001eb329370, Zm00001eb330810, Zm00001eb345840, Zm00001eb371720, Zm00001eb372390, Zm00001eb393040, Zm00001eb395280, Zm00001eb395570, Zm00001eb396510, Zm00001eb400380, Zm00001eb405650, Zm00001eb420420, Zm00001eb427230, Zm00001eb431710

Identifier: PWY-1061
Synonyms: pectin biosynthesis
Pathway class: Primary Cell Wall; Polysaccharide Biosynthesis
Linked pathways: UDP-α-D-galacturonate -> UDP-α-D-galacturonate biosynthesis II (from D-galacturonate) -> UDP-α-D-galacturonate biosynthesis I (from UDP-D-glucuronate)
Evidence in the reference record: experimental
References: PMID 11554482, 11553763, 10482684, 10805450, 15563616

Summary (from the reference record of this pathway):
Homogalacturonan (HGA) is a linear chain of 1,4-linked a-D-galacturonic acid residues in which some of the carboxyl groups are methyl esterified. HGA accounts for up to 60% of the pectin found in primary cell walls of all plants. To synthesize HGA, UDP-galacturonate is formed from UDP-glucuronate in the cytosol. UDP- galacturonate is then transported into the Golgi by a proposed UDP- galacturonate:UMP antiporter. The galacturonate residue is transferred onto a growing HGA chain. Some of the newly added galacturonate residues are methyl esterifed at the C-6 carboxyl group. Vesicles containing the newly synthesized HGA are targeted to and fuse with the plasmamembrane thereby releasing the HGA into the exocellular space for subsequent incorporation into the wall.
